L-threonine degradation via oxydo-reductase pathway in Flagellimonas aquimarina

Class: Amino-acid degradation. Proteins placed by automatic annotation (unreviewed entries).

Sub-pathway: glycine from L-threonine
Step 2 of 2: glycine C-acetyltransferase (EC 2.3.1.29). Genes: kbl (DKG77_04080, A0A316L0K9)
  glycine + acetyl-CoA = (2S)-2-amino-3-oxobutanoate + CoA [RHEA:20736]
